UMP biosynthesis via de novo pathway in Dyella solisilvae

Class: Pyrimidine metabolism. Proteins placed by automatic annotation (unreviewed entries).

Sub-pathway: (S)-dihydroorotate from bicarbonate
Step 1 of 3: carbamoyl-phosphate synthase (glutamine-hydrolyzing) (EC 6.3.5.5); glutaminase (EC 3.5.1.2). Genes: carA (DVT68_01395, A0A370KAR2)
  hydrogencarbonate + L-glutamine + 2 ATP + H2O = carbamoyl phosphate + L-glutamate + 2 ADP + phosphate + 2 H(+) [RHEA:18633]
  L-glutamine + H2O = L-glutamate + NH4(+) [RHEA:15889]
Step 1 of 3: carbamoyl-phosphate synthase (glutamine-hydrolyzing) (EC 6.3.5.5); carbamoyl-phosphate synthase (ammonia) (EC 6.3.4.16). Genes: carB (DVT68_01390, A0A370KA67)
  hydrogencarbonate + L-glutamine + 2 ATP + H2O = carbamoyl phosphate + L-glutamate + 2 ADP + phosphate + 2 H(+) [RHEA:18633]
  hydrogencarbonate + NH4(+) + 2 ATP = carbamoyl phosphate + 2 ADP + phosphate + 2 H(+) [RHEA:18029]
Step 2 of 3: aspartate carbamoyltransferase (EC 2.1.3.2). Genes: pyrB (DVT68_05305, A0A370KC27)
  carbamoyl phosphate + L-aspartate = N-carbamoyl-L-aspartate + phosphate + H(+) [RHEA:20013]

Sub-pathway: orotate from (S)-dihydroorotate (quinone route)
Step 1 of 1: dihydroorotate dehydrogenase (quinone) (EC 1.3.5.2). Genes: pyrD (DVT68_02330, A0A370KAS6)
  (S)-dihydroorotate + a quinone = orotate + a quinol [RHEA:30187]

Sub-pathway: UMP from orotate
Step 1 of 2: orotate phosphoribosyltransferase (EC 2.4.2.10). Genes: pyrE (DVT68_12050, A0A370K978)
  orotidine 5'-phosphate + diphosphate = orotate + 5-phospho-alpha-D-ribose 1-diphosphate [RHEA:10380]
Step 2 of 2: orotidine-5'-phosphate decarboxylase (EC 4.1.1.23). Genes: pyrF (DVT68_05635, A0A370KCB0)
  orotidine 5'-phosphate + H(+) = UMP + CO2 [RHEA:11596]
